A KEGG organism pathway
Organism: Parasynechococcus marenigrum (Prokaryotes > Bacteria > Cyanobacteriota > Parasynechococcus)
Genes are placed on KEGG's reference pathway by orthology. The organism may not use every step.

[Reaction sequence 1 (genes listed for only part of it)]
Step 1: D-Ribulose 1,5-bisphosphate => 2-Phosphoglycolate + 3-Phospho-D-glycerate. D-Ribulose 1,5-bisphosphate + Oxygen <=> 3-Phospho-D-glycerate + 2-Phosphoglycolate (R03140, EC 4.1.1.39). Catalysed by ribulose-bisphosphate carboxylase large chain: rbcL (SYNW1718); ribulose-bisphosphate carboxylase small chain: rbcS (SYNW1717).
Step 2: 2-Phosphoglycolate => Glycolate. 2-Phosphoglycolate + H2O <=> Glycolate + Orthophosphate (R01334, EC 3.1.3.18). Catalysed by phosphoglycolate phosphatase: SYNW1986.
Step 3: Glycolate + Oxygen <=> Glyoxylate + Hydrogen peroxide (R00475, EC 1.1.3.15). Catalysed by glycolate dehydrogenase FAD-linked subunit: SYNW1808; glycolate dehydrogenase FAD-binding subunit: glcE (SYNW0161); glycolate dehydrogenase iron-sulfur subunit: SYNW0163.
Step 4: Hydrogen peroxide => Oxygen. Reaction R00009. No gene is listed for this step.
Step 5: From the product of step 3: Glyoxylate + L-Glutamate => 2-Oxoglutarate + Glycine. Glycine + 2-Oxoglutarate <=> Glyoxylate + L-Glutamate (R00372, EC 2.6.1.44). Catalysed by alanine-glyoxylate transaminase / serine-glyoxylate transaminase / serine-pyruvate transaminase: spt (SYNW1075).
  Alternative to step 5: Glyoxylate => Glycine. L-Alanine + Glyoxylate <=> Pyruvate + Glycine (R00369, EC 2.6.1.44). Catalysed by alanine-glyoxylate transaminase / serine-glyoxylate transaminase / serine-pyruvate transaminase: spt.
Step 6: Glycine => L-Serine. 5,10-Methylenetetrahydrofolate + Glycine + H2O <=> Tetrahydrofolate + L-Serine (R00945, EC 2.1.2.1). Catalysed by glycine hydroxymethyltransferase: glyA (SYNW0259).
Step 7: L-Serine + Glyoxylate <=> Hydroxypyruvate + Glycine (R00588, EC 2.6.1.45). Catalysed by alanine-glyoxylate transaminase / serine-glyoxylate transaminase / serine-pyruvate transaminase: spt.
Step 8: Hydroxypyruvate => D-Glycerate. Reaction R01388 or R01392. No gene is listed for this step.
Step 9: D-Glycerate => 3-Phospho-D-glycerate. ATP + D-Glycerate <=> ADP + 3-Phospho-D-glycerate (R01514, EC 2.7.1.31). Catalysed by D-glycerate 3-kinase: SYNW1209.
Step 10: From the product of step 7: Glycine => Ammonia. Glycine + Tetrahydrofolate + NAD+ <=> 5,10-Methylenetetrahydrofolate + Ammonia + CO2 + NADH + H+ (R01221, EC 1.4.1.27). Catalysed by glycine cleavage system P protein (glycine dehydrogenase): gcvP (SYNW2374); dihydrolipoyl dehydrogenase: lpdA (SYNW1630); glycine cleavage system T protein (aminomethyltransferase): gcvT (SYNW2425); glycine cleavage system H protein: gcsH (SYNW2375).

[Further reactions]
  Acetyl-CoA + Oxaloacetate <=> Citrate. Citrate + CoA <=> Acetyl-CoA + H2O + Oxaloacetate (R00351, EC 2.3.3.1, 2.3.3.5). Catalysed by citrate synthase: gltA (SYNW2275).
  Citrate <=> cis-Aconitate. Citrate <=> cis-Aconitate + H2O (R01325, EC 4.2.1.3). Catalysed by aconitate hydratase 2 / 2-methylisocitrate dehydratase: acnB (SYNW2500).
  cis-Aconitate <=> Isocitrate. Isocitrate <=> cis-Aconitate + H2O (R01900, EC 4.2.1.3). Catalysed by aconitate hydratase 2 / 2-methylisocitrate dehydratase: acnB.
  Glycolate => Glyoxylate. Glycolate + Acceptor <=> Glyoxylate + Reduced acceptor (R00476, EC 1.1.99.14). Catalysed by glycolate dehydrogenase FAD-linked subunit: SYNW1808; glycolate dehydrogenase FAD-binding subunit: glcE; glycolate dehydrogenase iron-sulfur subunit: SYNW0163.
  L-Glutamate => L-Glutamine. ATP + L-Glutamate + Ammonia <=> ADP + Orthophosphate + L-Glutamine (R00253, EC 6.3.1.2). Catalysed by glutamine synthetase: glnA (SYNW1073).
  L-Glutamine + 2-Oxoglutarate => L-Glutamate. 2 L-Glutamate + 2 Oxidized ferredoxin <=> L-Glutamine + 2-Oxoglutarate + 2 Reduced ferredoxin + 2 H+ (R00021, EC 1.4.7.1). Catalysed by glutamate synthase (ferredoxin): glsF (SYNW2132).
  Acetate => Acetyl-CoA. ATP + Acetate + CoA <=> AMP + Diphosphate + Acetyl-CoA (R00235, EC 6.2.1.1). Catalysed by acetyl-CoA synthetase: acs (SYNW1013).
  4-Hydroxy-2-oxoglutarate <=> Pyruvate + Glyoxylate (R00470, EC 4.1.3.42). Catalysed by 2-dehydro-3-deoxyphosphogluconate aldolase / (4S)-4-hydroxy-2-oxoglutarate aldolase: SYNW0306.
  N-Formylderivatives => Formate. 10-Formyltetrahydrofolate + H2O <=> Formate + Tetrahydrofolate (R00944, EC 3.5.1.10). Catalysed by formyltetrahydrofolate deformylase: purU (SYNW2504).

[Compounds on the reference map, across all species]
Oxygen; CO2; Ammonia; Pyruvate; Acetyl-CoA; L-Glutamate; 2-Oxoglutarate; Hydrogen peroxide; Acetate; Oxaloacetate; Glycine; Succinate; Glyoxylate; Formate; L-Glutamine; L-Serine; Succinyl-CoA; Propanoyl-CoA; Glycerone phosphate; Butanoyl-CoA; (S)-Malate; Citrate; Glycolate; Hydroxypyruvate; 3-Phospho-D-glycerate; Oxalate; D-Glycerate; Glycolaldehyde; Isocitrate; Oxalyl-CoA; Acetoacetyl-CoA; cis-Aconitate; meso-Tartaric acid; 2-Phospho-D-glycerate; (S)-Methylmalonyl-CoA; Formyl-CoA; Crotonoyl-CoA; Pentanoyl-CoA; (R,R)-Tartaric acid; Dihydroxyfumarate; 2-Phosphoglycolate; 4-Hydroxy-2-oxoglutarate; 2-Hydroxy-3-oxopropanoate; D-Ribulose 1,5-bisphosphate; (R)-Methylmalonyl-CoA; Ethylene glycol; Mesaconate; 3-Ethylmalate; 3-Oxalomalate; 3-Propylmalate; Formyl phosphate; 2-Hydroxy-3-oxoadipate; 2-Hydroxy-3-oxosuccinate; trans-2,3-Epoxysuccinate; (R)-3-Hydroxybutanoyl-CoA; L-threo-3-Methylaspartate; L-Malyl-CoA; L-erythro-3-Methylmalyl-CoA; 2-Methylfumaryl-CoA; N-Formylderivatives; (2S)-Ethylmalonyl-CoA; (2S)-Methylsuccinyl-CoA; (2R)-Ethylmalonyl-CoA; D-Ribulose 1-phosphate

The pathway described above: Glyoxylate and dicarboxylate metabolism - Parasynechococcus marenigrum
KEGG pathway syw00630
Class: Metabolism > Carbohydrate metabolism

[Modules complete in this genome]
  Glycine cleavage system (M00621)

[Related pathways]
  Glycolysis / Gluconeogenesis; Citrate cycle (TCA cycle); Pentose phosphate pathway; Ascorbate and aldarate metabolism; Fatty acid degradation; Purine metabolism; Alanine, aspartate and glutamate metabolism; Glycine, serine and threonine metabolism; Pyruvate metabolism; Carbon fixation in photosynthetic organisms; Vitamin B6 metabolism; Nitrogen metabolism
